Non-homologous end-joining - Puccinia graminis
KEGG pathway pgr03450
Organism: Puccinia graminis (Eukaryotes > Fungi > Basidiomycetes > Pucciniomycetes)
Projected from a reference pathway through KEGG orthologs, so not all of it need apply to this organism.
Class: Genetic Information Processing > Replication and repair

Genes:
* PGTG_16384: hypothetical protein [K10884]
* PGTG_17028: hypothetical protein [K10885]
* PGTG_07975: hypothetical protein [K10887; EC 3.1.-.-]
* PGTG_03814: hypothetical protein [K10777; EC 6.5.1.1]
* PGTG_21909: hypothetical protein [K10777; EC 6.5.1.1]
* PGTG_04094: hypothetical protein [K10866; EC 3.6.-.-]
* PGTG_06908: double-strand break repair protein MRE11 [K10865]
* PGTG_04137: flap endonuclease 1-A [K04799; EC 3.1.-.-]
